Organism: Melioribacter roseus P3M-2. Proteins placed by automatic annotation (unreviewed entries).

Member: phosphate propanoyltransferase (EC 2.3.1.222). Genes: MROS_0105 (I6ZMV2)
  propanoyl-CoA + phosphate = propanoyl phosphate + CoA [RHEA:28046]

Pathway: 1,2-propanediol degradation (polyol metabolism) in Melioribacter roseus P3M-2.
